Clusters of the STRING functional association network
Organism: Pan troglodytes

7SK snRNA binding, and NET domain: CCNT1, HEXIM2, JMJD6, HNRNPDL, MEPCE, CDK9, BRD3, CCNT2, NSD3, STK32A, BRDT, HEXIM1, DOCK5, LARP7, MEPCE-2, BRD4, BRD2, STAC2
7SK snRNA binding, and NET domain: CCNT1, HEXIM2, JMJD6, MEPCE, CDK9, BRD3, CCNT2, NSD3, HEXIM1, LARP7, MEPCE-2, BRD4, BRD2
7SK snRNA binding: CCNT1, CDK9, CCNT2, HEXIM1, LARP7, MEPCE-2
NET domain, and Transcription regulator activator activity: JMJD6, BRD3, NSD3, BRD4, BRD2
Mixed, incl. Bromodomain protein 4, C-terminal, and Dedicator of cytokinesis protein 1/5, SH3 domain: HNRNPDL, STK32A, BRDT, DOCK5, STAC2
SAGA complex, and ATAC complex: DR1, ATXN7L2, MBIP, SGF29, USP22, TADA2A, KAT2A, TAF1B, KAT14, TADA3, YEATS2, TADA2B, ZNF354A, SUPT7L, TRRAP, ATG9B, TAF6L, EML3-2, ATXN7L1, TADA1, ATXN7L3, USP51, ENSPTRP00000070717, SUPT20H, TAF5L, ZZZ3, SUPT20HL2, LOC100610514, ATXN7, ATXN7L1-2, SUPT3H, ENY2, ENSPTRP00000088036, ATG9A, ENSPTRP00000092677
SAGA complex, and SCA7, zinc-binding domain: DR1, ATXN7L2, MBIP, SGF29, USP22, TADA2A, KAT2A, TAF1B, KAT14, TADA3, YEATS2, TADA2B, SUPT7L, TRRAP, TAF6L, ATXN7L1, TADA1, ATXN7L3, USP51, ENSPTRP00000070717, SUPT20H, TAF5L, ZZZ3, ATXN7, ATXN7L1-2, SUPT3H, ENY2, ENSPTRP00000088036, ENSPTRP00000092677
SAGA complex, and ATAC complex: DR1, MBIP, SGF29, USP22, TADA2A, KAT2A, KAT14, TADA3, YEATS2, TADA2B, SUPT7L, TRRAP, TAF6L, TADA1, ATXN7L3, ENSPTRP00000070717, SUPT20H, TAF5L, ZZZ3, ATXN7, SUPT3H, ENY2, ENSPTRP00000088036
SAGA complex: USP22, TADA2B, SUPT7L, TRRAP, TAF6L, ATXN7L3, SUPT20H, TAF5L, SUPT3H, ENY2, ENSPTRP00000088036
SAGA complex: SUPT7L, TRRAP, TAF6L, SUPT20H, TAF5L, SUPT3H
ATAC complex: DR1, MBIP, KAT14, YEATS2, ZZZ3
Mixed, incl. Ribosomal protein L37e, and Ribosomal protein L36e: GAGE10, ENSPTRP00000061516, ENSPTRP00000062145, ENSPTRP00000062220, ENSPTRP00000068851, CK820_G0035932, ENSPTRP00000079676, ENSPTRP00000088602, ENSPTRP00000088795, ENSPTRP00000090274
Mixed, incl. SWI/SNF complex, and SS18 family: FMO5, ACP6, CWF19L1, ZNF195, DPF2, ARID2, SMARCD2, C17H17orf58, SS18, BICRA, SS18L1, SMARCC1, ARAP2, LOC738370, BICRAL, PHF10, ACTL6B, SMARCD3, BCL7A, SMARCB1, PBRM1, LOC100610721, LOC100610512, KIAA1217, ENSPTRP00000059833, DPF3, ENSPTRP00000061537, SMARCA2, ZNF721, MAGI3, BCL7B, CK820_G0038027, ENSPTRP00000067737, SMARCE1, DPF1, SMARCD1, ACTL6A, ENSPTRP00000073097, SMARCA4, ENSPTRP00000076005, ENSPTRP00000076541, ENSPTRP00000076931, SMARCD3-2, ENSPTRP00000077421, ENSPTRP00000078711, ENSPTRP00000078747, PRR13, ARID1B, LOC460817, ENSPTRP00000079953, BRD7, SMARCC2, NHSL1, BCL7C, ARID1A, ENSPTRP00000087532, BRD9, SS18L2, ENSPTRP00000091906
SWI/SNF complex, and SS18 family: FMO5, ACP6, CWF19L1, DPF2, ARID2, SMARCD2, C17H17orf58, SS18, BICRA, SS18L1, SMARCC1, ARAP2, LOC738370, PHF10, ACTL6B, SMARCD3, BCL7A, SMARCB1, PBRM1, LOC100610721, LOC100610512, KIAA1217, DPF3, ENSPTRP00000061537, SMARCA2, MAGI3, BCL7B, CK820_G0038027, ENSPTRP00000067737, SMARCE1, DPF1, SMARCD1, ACTL6A, ENSPTRP00000073097, SMARCA4, ENSPTRP00000076005, ENSPTRP00000076541, ENSPTRP00000076931, SMARCD3-2, ENSPTRP00000077421, ENSPTRP00000078711, PRR13, ARID1B, LOC460817, BRD7, SMARCC2, NHSL1, BCL7C, ARID1A, ENSPTRP00000087532, BRD9, SS18L2, ENSPTRP00000091906
SWI/SNF complex, and SS18 family: FMO5, ACP6, CWF19L1, DPF2, ARID2, SMARCD2, SS18, BICRA, SS18L1, SMARCC1, LOC738370, PHF10, ACTL6B, SMARCD3, BCL7A, SMARCB1, PBRM1, LOC100610512, DPF3, ENSPTRP00000061537, SMARCA2, MAGI3, CK820_G0038027, ENSPTRP00000067737, SMARCE1, DPF1, SMARCD1, ACTL6A, ENSPTRP00000073097, SMARCA4, ENSPTRP00000076005, ENSPTRP00000076541, ENSPTRP00000076931, SMARCD3-2, ENSPTRP00000077421, ENSPTRP00000078711, PRR13, ARID1B, LOC460817, BRD7, SMARCC2, NHSL1, BCL7C, ARID1A, ENSPTRP00000087532, BRD9, SS18L2, ENSPTRP00000091906
SWI/SNF complex, and SS18 family: CWF19L1, DPF2, ARID2, SMARCD2, SS18, BICRA, SS18L1, SMARCC1, LOC738370, PHF10, ACTL6B, SMARCD3, BCL7A, SMARCB1, PBRM1, LOC100610512, DPF3, ENSPTRP00000061537, SMARCA2, CK820_G0038027, ENSPTRP00000067737, SMARCE1, DPF1, SMARCD1, ACTL6A, ENSPTRP00000073097, SMARCA4, ENSPTRP00000076005, ENSPTRP00000076541, ENSPTRP00000076931, SMARCD3-2, ENSPTRP00000077421, ENSPTRP00000078711, PRR13, ARID1B, LOC460817, BRD7, SMARCC2, NHSL1, BCL7C, ARID1A, SS18L2
SWI/SNF complex: DPF2, ARID2, SMARCD2, SS18, BICRA, SMARCC1, LOC738370, PHF10, ACTL6B, SMARCD3, BCL7A, SMARCB1, PBRM1, LOC100610512, DPF3, ENSPTRP00000061537, SMARCA2, ENSPTRP00000067737, SMARCE1, DPF1, SMARCD1, ACTL6A, ENSPTRP00000073097, SMARCA4, ENSPTRP00000076005, ENSPTRP00000076541, ENSPTRP00000076931, SMARCD3-2, ENSPTRP00000078711, PRR13, ARID1B, LOC460817, BRD7, SMARCC2, NHSL1, BCL7C, ARID1A
SWI/SNF complex: DPF2, ARID2, SMARCD2, SS18, BICRA, SMARCC1, LOC738370, PHF10, ACTL6B, SMARCD3, BCL7A, SMARCB1, PBRM1, DPF3, ENSPTRP00000061537, SMARCA2, ENSPTRP00000067737, SMARCE1, DPF1, SMARCD1, ACTL6A, ENSPTRP00000073097, SMARCA4, ENSPTRP00000076005, ENSPTRP00000076931, SMARCD3-2, ARID1B, LOC460817, BRD7, SMARCC2, BCL7C, ARID1A
Regulation of nucleotide-excision repair: DPF2, ARID2, SMARCD2, SS18, SMARCC1, PHF10, ACTL6B, SMARCD3, BCL7A, SMARCB1, PBRM1, DPF3, ENSPTRP00000061537, SMARCA2, SMARCE1, DPF1, SMARCD1, ACTL6A, SMARCA4, ENSPTRP00000076005, ENSPTRP00000076931, SMARCD3-2, ARID1B, BRD7, SMARCC2, BCL7C, ARID1A
Regulation of nucleotide-excision repair: DPF2, ARID2, SMARCD2, SMARCC1, PHF10, ACTL6B, SMARCD3, SMARCB1, PBRM1, DPF3, SMARCA2, SMARCE1, DPF1, SMARCD1, ACTL6A, SMARCA4, ARID1B, BRD7, SMARCC2, ARID1A
Brahma complex: DPF2, SMARCD2, SMARCC1, SMARCD3, SMARCB1, DPF3, SMARCA2, SMARCE1, DPF1, SMARCD1, ACTL6A, SMARCA4, ARID1B, SMARCC2, ARID1A
npBAF complex: SMARCC1, SMARCB1, SMARCA2, SMARCE1, SMARCD1, ACTL6A, SMARCA4, ARID1B, SMARCC2, ARID1A
Mixed, incl. Ribosomal_L19e, and Ribosomal L39 protein: GAGE10, ENSPTRP00000061516, ENSPTRP00000062145, ENSPTRP00000079676, ENSPTRP00000088795
bBAF complex: SMARCE1, SMARCD1, SMARCA4, SMARCC2, ARID1A
RSC-type complex: ARID2, PHF10, ACTL6B, PBRM1, BRD7
Mixed, incl. The BEN domain is found in diverse animal proteins such as BANP/SMAR1, NAC1 and the Drosophila mod(mdg4) isoform C, in the chordopoxvirus virosomal protein E5R and in several proteins of polydnaviruses. Computational analysis suggests that the BEN ..., and MICRORCHIDIA ATPase family: ZBTB4, MORC3, BEND3, NACC2, ERCC6L, ZBTB10
Histone H3-methyl-lysine-9 demethylase activity, and Cupin-like domain 8: KDM4A, KDM4D, RCCD1, KDM8, RIOX2, KDM3B, CMTR1, KDM7A, PHF2, C20H20orf96, TYW5, KDM4C, KDM3A, SHLD2, SHLD1, KDM4E, PHF8, KDM4F, LOC455904, JMJD8, KDM4B, LOC107967839, CK820_G0055464, RREB1, ARID5B, HR, JMJD1C
Histone H3-methyl-lysine-9 demethylase activity, and Cupin-like domain 8: KDM4A, KDM4D, RCCD1, KDM8, RIOX2, KDM3B, CMTR1, KDM7A, PHF2, TYW5, KDM3A, KDM4E, PHF8, KDM4F, JMJD8, KDM4B, LOC107967839, RREB1, ARID5B, HR, JMJD1C
Histone H3-K9 demethylation: KDM4A, KDM4D, KDM3B, CMTR1, KDM7A, PHF2, KDM3A, KDM4E, PHF8, KDM4B, LOC107967839, RREB1, ARID5B, HR, JMJD1C
Histone H3-K9 demethylation: KDM4A, KDM4D, KDM3B, KDM7A, KDM3A, KDM4B, RREB1, JMJD1C
Cupin-like domain 8, and Histone H3-K4 demethylation: RCCD1, KDM8, RIOX2, TYW5, KDM4F, JMJD8
Telomere maintenance in response to DNA damage, and Histone H3-tri/dimethyl-lysine-9 demethylase activity: C20H20orf96, KDM4C, SHLD2, SHLD1, CK820_G0055464
Mixed, incl. Positive regulation of DNA methylation-dependent heterochromatin assembly, and ARF7 effector protein, C-terminal: ARL14EP, ATF7IP, ITM2B, CDADC1, RCBTB1, C14H14orf177, WDFY1, ANKRD17, NUDCD2, NUDCD1, TASOR, CDIP1, SETDB2, OR6N2, OR6N1, SETDB1, PHF11, MORC2, RCBTB2, ATF7IP2, PPHLN1, LITAFD, WDFY4, FNDC3A, ARL14EPL
Positive regulation of DNA methylation-dependent heterochromatin assembly, and ARF7 effector protein, C-terminal: ARL14EP, ATF7IP, ITM2B, CDADC1, ANKRD17, TASOR, SETDB2, SETDB1, PHF11, MORC2, RCBTB2, ATF7IP2, PPHLN1, FNDC3A, ARL14EPL
Fibronectin-III type domain, and Histone-lysine N-methyltransferase SETDB1/2-like, methyl-CpG binding domains: ARL14EP, ATF7IP, SETDB2, SETDB1, ATF7IP2
Mixed, incl. Integral membrane protein 2, and Deoxycytidylate deaminase domain: ITM2B, CDADC1, ANKRD17, PHF11, RCBTB2, FNDC3A
Mixed, incl. LITAF domain containing protein, and WD repeat and FYVE domain-containing protein 1/2: RCBTB1, C14H14orf177, WDFY1, NUDCD2, NUDCD1, CDIP1, OR6N2, OR6N1, LITAFD, WDFY4
Mixed, incl. WD repeat and FYVE domain-containing protein 1/2, and NudC family: RCBTB1, WDFY1, NUDCD2, NUDCD1, WDFY4
Mixed, incl. LRRC37A/B like protein 1 C-terminal domain, and CCDC144C protein coiled-coil region: KIAA1522, ZNF124, ENSPTRP00000020911, LOC450369, ENSPTRP00000074154, MARCOL
Mixed, incl. Ubiquitin carboxyl-terminal hydrolase, and Positive regulation of protein deubiquitination: USP48, USP54, RNF41, SART3, WDFY2, USP32, HID1, RNF138, USP40, USP4, USP53, FAXC, OTUD6B, USP33, USP19, USP45, USP50, USP21, USP43, UVSSA, CLEC16A, USP6, USP47, TCEAL4, ENSPTRP00000061605, GUSB, WDR48, ENSPTRP00000063558, USP16, USP12, RNF123, ABCB6, USP8, ENSPTRP00000073543, USP15, HERC2, TCEAL1, OTUB1, USP7, USP40-2, RNF128, NEURL4, OTUD1, USP11, DMWD, CK820_G0048521, CK820_G0037674, ENSPTRP00000085145, USP35, LOC104004486, PMCHL1, WDR20, USP46, DOCK3
